# Carbohydrate metabolism > plastidial glycolysis > fructose-1,6-bisphosphate aldolase

Organism: Marchantia polymorpha
Source: MapMan bin assignment (PLAZA 5.0)

Genes assigned to this bin (2):
- Mapoly0052s0049
- Mapoly0053s0082

Identifier: 3.12.2
Parent bin: Carbohydrate metabolism > plastidial glycolysis
